L-methionine biosynthesis via salvage pathway in Allostigmatella aurantiaca

Class: Amino-acid biosynthesis. Proteins placed by automatic annotation (unreviewed entries).

Sub-pathway: S-methyl-5-thio-alpha-D-ribose 1-phosphate from S-methyl-5'-thioadenosine (phosphorylase route)
Step 1 of 1: S-methyl-5'-thioadenosine phosphorylase (EC 2.4.2.28). Genes: mtnP (SAMN05444354_118141, A0A1H7ZA93)
  S-methyl-5'-thioadenosine + phosphate = 5-(methylsulfanyl)-alpha-D-ribose 1-phosphate + adenine [RHEA:11852]

Sub-pathway: L-methionine from S-methyl-5-thio-alpha-D-ribose 1-phosphate
Step 1 of 6: S-methyl-5-thioribose-1-phosphate isomerase (EC 5.3.1.23). Genes: mtnA (SAMN05444354_118142, A0A1H7ZAY6)
  5-(methylsulfanyl)-alpha-D-ribose 1-phosphate = 5-(methylsulfanyl)-D-ribulose 1-phosphate [RHEA:19989]
Step 2 of 6: methylthioribulose 1-phosphate dehydratase (EC 4.2.1.109). Genes: mtnB (SAMN05444354_107185, A0A1H7RTY2)
  5-(methylsulfanyl)-D-ribulose 1-phosphate = 5-methylsulfanyl-2,3-dioxopentyl phosphate + H2O [RHEA:15549]
Step 3 of 6: acireductone synthase (EC 3.1.3.77). Genes: mtnC (SAMN05444354_107187, A0A1H7RU13)
  5-methylsulfanyl-2,3-dioxopentyl phosphate + H2O = 1,2-dihydroxy-5-(methylsulfanyl)pent-1-en-3-one + phosphate [RHEA:21700]
Step 5 of 6: acireductone dioxygenase (Ni(2+)-requiring) (EC 1.13.11.53); acireductone dioxygenase (Fe(2+)-requiring) (EC 1.13.11.54). Genes: mtnD (SAMN05444354_107186, A0A1H7RTZ7)
  1,2-dihydroxy-5-(methylsulfanyl)pent-1-en-3-one + O2 = 3-(methylsulfanyl)propanoate + CO + formate + 2 H(+) [RHEA:14161]
  1,2-dihydroxy-5-(methylsulfanyl)pent-1-en-3-one + O2 = 4-methylsulfanyl-2-oxobutanoate + formate + 2 H(+) [RHEA:24504]
